Fatty acid degradation - Achromobacter mucicolens
KEGG pathway amui00071
Organism: Achromobacter mucicolens (Prokaryotes > Bacteria > Betaproteobacteria > Achromobacter)
Projected from a reference pathway through KEGG orthologs, so not all of it need apply to this organism.
Only part of this genome's gene assignments is listed here.
Class: Metabolism > Lipid metabolism

## beta-Oxidation (module M00087, complete in this genome)
1) Palmitoyl-CoA => trans-Hexadec-2-enoyl-CoA. Palmitoyl-CoA + FAD <=> trans-Hexadec-2-enoyl-CoA + FADH2 (R01279, EC 1.3.8.7, 1.3.99.-). Catalysed by acyl-CoA dehydrogenase: PE062_07645; acyl-CoA dehydrogenase: PE062_14540.
2) trans-Hexadec-2-enoyl-CoA <=> (S)-3-Hydroxyhexadecanoyl-CoA. (S)-3-Hydroxyhexadecanoyl-CoA <=> trans-Hexadec-2-enoyl-CoA + H2O (R04738, EC 4.2.1.17). Catalysed by 3-hydroxyacyl-CoA dehydrogenase / enoyl-CoA hydratase / 3-hydroxybutyryl-CoA epimerase: PE062_14550.
3) (S)-3-Hydroxyhexadecanoyl-CoA <=> 3-Oxopalmitoyl-CoA. (S)-3-Hydroxyhexadecanoyl-CoA + NAD+ <=> 3-Oxopalmitoyl-CoA + NADH + H+ (R04737, EC 1.1.1.35). Catalysed by 3-hydroxyacyl-CoA dehydrogenase / enoyl-CoA hydratase / 3-hydroxybutyryl-CoA epimerase: PE062_14550; 3-hydroxyacyl-CoA dehydrogenase: PE062_11425.
4) 3-Oxopalmitoyl-CoA <=> Tetradecanoyl-CoA + Acetyl-CoA. Reaction R03991.
5) Tetradecanoyl-CoA => trans-Tetradec-2-enoyl-CoA. Tetradecanoyl-CoA + FAD <=> trans-Tetradec-2-enoyl-CoA + FADH2 (R03990, EC 1.3.8.7, 1.3.99.-). Catalysed by acyl-CoA dehydrogenase: PE062_07645; acyl-CoA dehydrogenase: PE062_14540.
6) trans-Tetradec-2-enoyl-CoA <=> (S)-3-Hydroxytetradecanoyl-CoA. (S)-3-Hydroxytetradecanoyl-CoA <=> trans-Tetradec-2-enoyl-CoA + H2O (R04740, EC 4.2.1.17). Catalysed by 3-hydroxyacyl-CoA dehydrogenase / enoyl-CoA hydratase / 3-hydroxybutyryl-CoA epimerase: PE062_14550.
7) (S)-3-Hydroxytetradecanoyl-CoA <=> 3-Oxotetradecanoyl-CoA. (S)-3-Hydroxytetradecanoyl-CoA + NAD+ <=> 3-Oxotetradecanoyl-CoA + NADH (R04739, EC 1.1.1.35). Catalysed by 3-hydroxyacyl-CoA dehydrogenase / enoyl-CoA hydratase / 3-hydroxybutyryl-CoA epimerase: PE062_14550; 3-hydroxyacyl-CoA dehydrogenase: PE062_11425.
8) 3-Oxotetradecanoyl-CoA <=> Lauroyl-CoA + Acetyl-CoA. Reaction R03858.
9) Lauroyl-CoA => 2-trans-Dodecenoyl-CoA. Lauroyl-CoA + FAD <=> 2-trans-Dodecenoyl-CoA + FADH2 (R03857, EC 1.3.8.7, 1.3.99.-). Catalysed by acyl-CoA dehydrogenase: PE062_07645; acyl-CoA dehydrogenase: PE062_14540.
10) 2-trans-Dodecenoyl-CoA <=> (S)-3-Hydroxydodecanoyl-CoA. (S)-3-Hydroxydodecanoyl-CoA <=> 2-trans-Dodecenoyl-CoA + H2O (R04170, EC 4.2.1.17). Catalysed by 3-hydroxyacyl-CoA dehydrogenase / enoyl-CoA hydratase / 3-hydroxybutyryl-CoA epimerase: PE062_14550.
11) (S)-3-Hydroxydodecanoyl-CoA <=> 3-Oxododecanoyl-CoA. (S)-3-Hydroxydodecanoyl-CoA + NAD+ <=> 3-Oxododecanoyl-CoA + NADH + H+ (R04741, EC 1.1.1.35). Catalysed by 3-hydroxyacyl-CoA dehydrogenase / enoyl-CoA hydratase / 3-hydroxybutyryl-CoA epimerase: PE062_14550; 3-hydroxyacyl-CoA dehydrogenase: PE062_11425.
12) 3-Oxododecanoyl-CoA <=> Decanoyl-CoA + Acetyl-CoA. Reaction R04742.
13) Decanoyl-CoA => trans-Dec-2-enoyl-CoA. Decanoyl-CoA + FAD <=> trans-Dec-2-enoyl-CoA + FADH2 (R04754, EC 1.3.8.7, 1.3.99.-). Catalysed by acyl-CoA dehydrogenase: PE062_07645; acyl-CoA dehydrogenase: PE062_14540.
14) trans-Dec-2-enoyl-CoA <=> (S)-Hydroxydecanoyl-CoA. (S)-Hydroxydecanoyl-CoA <=> trans-Dec-2-enoyl-CoA + H2O (R04744, EC 4.2.1.17). Catalysed by 3-hydroxyacyl-CoA dehydrogenase / enoyl-CoA hydratase / 3-hydroxybutyryl-CoA epimerase: PE062_14550.
15) (S)-Hydroxydecanoyl-CoA <=> 3-Oxodecanoyl-CoA. (S)-Hydroxydecanoyl-CoA + NAD+ <=> 3-Oxodecanoyl-CoA + NADH + H+ (R04743, EC 1.1.1.35). Catalysed by 3-hydroxyacyl-CoA dehydrogenase: PE062_11425.
16) 3-Oxodecanoyl-CoA <=> Octanoyl-CoA + Acetyl-CoA. Reaction R03778.
17) Octanoyl-CoA => trans-Oct-2-enoyl-CoA. Octanoyl-CoA + FAD <=> trans-Oct-2-enoyl-CoA + FADH2 (R03777, EC 1.3.8.7, 1.3.99.-). Catalysed by acyl-CoA dehydrogenase: PE062_07645; acyl-CoA dehydrogenase: PE062_14540.
18) trans-Oct-2-enoyl-CoA <=> (S)-3-Hydroxyoctanoyl-CoA. (S)-3-Hydroxyoctanoyl-CoA <=> trans-Oct-2-enoyl-CoA + H2O (R04746, EC 4.2.1.17). Catalysed by 3-hydroxyacyl-CoA dehydrogenase / enoyl-CoA hydratase / 3-hydroxybutyryl-CoA epimerase: PE062_14550.
19) (S)-3-Hydroxyoctanoyl-CoA <=> 3-Oxooctanoyl-CoA. (S)-3-Hydroxyoctanoyl-CoA + NAD+ <=> 3-Oxooctanoyl-CoA + NADH + H+ (R04745, EC 1.1.1.35). Catalysed by 3-hydroxyacyl-CoA dehydrogenase / enoyl-CoA hydratase / 3-hydroxybutyryl-CoA epimerase: PE062_14550; 3-hydroxyacyl-CoA dehydrogenase: PE062_11425.
20) 3-Oxooctanoyl-CoA <=> Hexanoyl-CoA + Acetyl-CoA. Reaction R04747.
21) Hexanoyl-CoA => trans-Hex-2-enoyl-CoA. Hexanoyl-CoA + FAD <=> trans-Hex-2-enoyl-CoA + FADH2 (R04751, EC 1.3.8.7, 1.3.99.-). Catalysed by acyl-CoA dehydrogenase: PE062_07645; acyl-CoA dehydrogenase: PE062_14540.
22) trans-Hex-2-enoyl-CoA <=> (S)-Hydroxyhexanoyl-CoA. (S)-Hydroxyhexanoyl-CoA <=> trans-Hex-2-enoyl-CoA + H2O (R04749, EC 4.2.1.17). Catalysed by 3-hydroxyacyl-CoA dehydrogenase / enoyl-CoA hydratase / 3-hydroxybutyryl-CoA epimerase: PE062_14550.
23) (S)-Hydroxyhexanoyl-CoA <=> 3-Oxohexanoyl-CoA. (S)-Hydroxyhexanoyl-CoA + NAD+ <=> 3-Oxohexanoyl-CoA + NADH + H+ (R04748, EC 1.1.1.35). Catalysed by 3-hydroxyacyl-CoA dehydrogenase / enoyl-CoA hydratase / 3-hydroxybutyryl-CoA epimerase: PE062_14550; 3-hydroxyacyl-CoA dehydrogenase: PE062_11425.
24) 3-Oxohexanoyl-CoA <=> Butanoyl-CoA + Acetyl-CoA. Acetyl-CoA + Butanoyl-CoA <=> CoA + 3-Oxohexanoyl-CoA (R01177, EC 2.3.1.9). Catalysed by acetyl-CoA C-acetyltransferase: PE062_11430, PE062_14160, PE062_14545.
25) Butanoyl-CoA => Crotonoyl-CoA. Butanoyl-CoA + FAD <=> FADH2 + Crotonoyl-CoA (R01175, EC 1.3.8.7, 1.3.99.-). Catalysed by acyl-CoA dehydrogenase: PE062_07645; acyl-CoA dehydrogenase: PE062_14540.
26) Crotonoyl-CoA <=> (S)-3-Hydroxybutanoyl-CoA. (S)-3-Hydroxybutanoyl-CoA <=> Crotonoyl-CoA + H2O (R03026, EC 4.2.1.17). Catalysed by 3-hydroxyacyl-CoA dehydrogenase / enoyl-CoA hydratase / 3-hydroxybutyryl-CoA epimerase: PE062_14550.
27) (S)-3-Hydroxybutanoyl-CoA <=> Acetoacetyl-CoA. (S)-3-Hydroxybutanoyl-CoA + NAD+ <=> Acetoacetyl-CoA + NADH + H+ (R01975, EC 1.1.1.35). Catalysed by 3-hydroxyacyl-CoA dehydrogenase / enoyl-CoA hydratase / 3-hydroxybutyryl-CoA epimerase: PE062_14550; 3-hydroxyacyl-CoA dehydrogenase: PE062_11425.
28) Acetoacetyl-CoA <=> Acetyl-CoA. 2 Acetyl-CoA <=> CoA + Acetoacetyl-CoA (R00238, EC 2.3.1.9). Catalysed by acetyl-CoA C-acetyltransferase: PE062_11430, PE062_14160, PE062_14545.

## Further reactions
- Hexadecanoic acid <=> Palmitoyl-CoA. ATP + Hexadecanoic acid + CoA <=> AMP + Palmitoyl-CoA + Diphosphate (R01280, EC 6.2.1.3). Catalysed by long-chain-fatty-acid---CoA ligase: PE062_00195, PE062_00980, PE062_12240, PE062_14580, PE062_22415.
- (S)-3-Hydroxybutanoyl-CoA <=> (R)-3-Hydroxybutanoyl-CoA (R03276, EC 5.1.2.3). Catalysed by 3-hydroxyacyl-CoA dehydrogenase / enoyl-CoA hydratase / 3-hydroxybutyryl-CoA epimerase: PE062_14550.
- Primary alcohol <=> Aldehyde. Primary alcohol + NAD+ <=> Aldehyde + NADH + H+ (R00623, EC 1.1.1.1). Catalysed by alcohol dehydrogenase, propanol-preferring: adhP (PE062_16760).
- Oxidized rubredoxin => Reduced rubredoxin. 2 Reduced rubredoxin + NAD+ + H+ <=> 2 Oxidized rubredoxin + NADH (R02000, EC 1.18.1.3). Catalysed by 3-phenylpropionate/trans-cinnamate dioxygenase ferredoxin reductase component: PE062_20975.

## Modules complete in this genome
- beta-Oxidation, acyl-CoA synthesis (M00086)
- beta-Oxidation (M00087)
